TRNA-queuosine biosynthesis in Caballeronia glebae

Class: tRNA modification. Proteins placed by automatic annotation (unreviewed entries).

Member: preQ1 synthase (EC 1.7.1.13). Genes: queF (AWB82_00353, A0A157Z9K8)
  7-aminomethyl-7-carbaguanine + 2 NADP(+) = 7-cyano-7-carbaguanine + 2 NADPH + 3 H(+) [RHEA:13409]
Member: tRNA-guanosine(34) preQ1 transglycosylase (EC 2.4.2.29). Genes: tgt (AWB82_00426, A0A157ZAU8)
  7-aminomethyl-7-carbaguanine + guanosine(34) in tRNA = 7-aminomethyl-7-carbaguanosine(34) in tRNA + guanine [RHEA:24104]
Member: S-adenosylmethionine:tRNA ribosyltransferase-isomerase (EC 2.4.99.17). Genes: queA (AWB82_00427, A0A157ZAW9)
  7-aminomethyl-7-carbaguanosine(34) in tRNA + S-adenosyl-L-methionine = epoxyqueuosine(34) in tRNA + adenine + L-methionine + 2 H(+) [RHEA:32155]
Member: epoxyqueuosine reductase (EC 1.17.99.6). Genes: queG (AWB82_02286, A0A158AFZ7)
  epoxyqueuosine(34) in tRNA + AH2 = queuosine(34) in tRNA + A + H2O [RHEA:32159]
